AMP biosynthesis via de novo pathway in Cladophialophora immunda

Class: Purine metabolism. Proteins placed by automatic annotation (unreviewed entries).

Sub-pathway: AMP from IMP
Step 1 of 2: adenylosuccinate synthase (EC 6.3.4.4). Genes: PV07_03540 (A0A0D2D8B5)
  IMP + L-aspartate + GTP = N(6)-(1,2-dicarboxyethyl)-AMP + GDP + phosphate + 2 H(+) [RHEA:15753]
Step 2 of 2: adenylosuccinate lyase (EC 4.3.2.2). Genes: PV07_10206 (A0A0D2C255)
  N(6)-(1,2-dicarboxyethyl)-AMP = fumarate + AMP [RHEA:16853]
  (2S)-2-[5-amino-1-(5-phospho-beta-D-ribosyl)imidazole-4-carboxamido]succinate = 5-amino-1-(5-phospho-beta-D-ribosyl)imidazole-4-carboxamide + fumarate [RHEA:23920]
